Organism: Noviherbaspirillum humi. Proteins placed by automatic annotation (unreviewed entries).

Sub-pathway: 2-oxobutanoate from L-threonine
Step 1 of 1: threonine ammonia-lyase (EC 4.3.1.19). Genes: ilvA (SAMN06265795_101526, A0A239CL88)
  L-threonine = 2-oxobutanoate + NH4(+) [RHEA:22108]

Sub-pathway: L-isoleucine from 2-oxobutanoate
Step 1 of 4: acetolactate synthase (EC 2.2.1.6). Genes: SAMN06265795_11750 (A0A239KSP0), SAMN06265795_11749 (A0A239KU74)
  2 pyruvate + H(+) = (2S)-2-acetolactate + CO2 [RHEA:25249]
Step 2 of 4: ketol-acid reductoisomerase (NADP(+)) (EC 1.1.1.86); ketol-acid reductoisomerase [NAD(P)(+)] (EC 1.1.1.383). Genes: ilvC (SAMN06265795_11751, A0A239KSP7)
  (2R)-2,3-dihydroxy-3-methylbutanoate + NADP(+) = (2S)-2-acetolactate + NADPH + H(+) [RHEA:22068]
  (2R,3R)-2,3-dihydroxy-3-methylpentanoate + NADP(+) = (S)-2-ethyl-2-hydroxy-3-oxobutanoate + NADPH + H(+) [RHEA:13493]
Step 3 of 4: dihydroxy-acid dehydratase (EC 4.2.1.9). Genes: ilvD (SAMN06265795_10823, A0A239HZ68), ilvD (SAMN06265795_11120, A0A239IZI5)
  (2R,3R)-2,3-dihydroxy-3-methylpentanoate = (S)-3-methyl-2-oxopentanoate + H2O [RHEA:27694]
  (2R)-2,3-dihydroxy-3-methylbutanoate = 3-methyl-2-oxobutanoate + H2O [RHEA:24809]
Step 4 of 4: branched-chain-amino-acid transaminase (EC 2.6.1.42). Genes: ilvE (SAMN06265795_102480, A0A239E3G2)
  L-valine + 2-oxoglutarate = 3-methyl-2-oxobutanoate + L-glutamate [RHEA:24813]
  L-leucine + 2-oxoglutarate = 4-methyl-2-oxopentanoate + L-glutamate [RHEA:18321]
  L-isoleucine + 2-oxoglutarate = (S)-3-methyl-2-oxopentanoate + L-glutamate [RHEA:24801]

Pathway: L-isoleucine biosynthesis (amino-acid biosynthesis) in Noviherbaspirillum humi.
